UMP biosynthesis via de novo pathway in Mycolicibacterium chubuense NBB4

Class: Pyrimidine metabolism. Proteins placed by automatic annotation (unreviewed entries).

Sub-pathway: (S)-dihydroorotate from bicarbonate
Step 1 of 3: carbamoyl-phosphate synthase (glutamine-hydrolyzing) (EC 6.3.5.5); glutaminase (EC 3.5.1.2). Genes: carA (Mycch_2398, I4BIR5)
  hydrogencarbonate + L-glutamine + 2 ATP + H2O = carbamoyl phosphate + L-glutamate + 2 ADP + phosphate + 2 H(+) [RHEA:18633]
  L-glutamine + H2O = L-glutamate + NH4(+) [RHEA:15889]
Step 1 of 3: carbamoyl-phosphate synthase (glutamine-hydrolyzing) (EC 6.3.5.5); carbamoyl-phosphate synthase (ammonia) (EC 6.3.4.16). Genes: carB (Mycch_2399, I4BIR6)
  hydrogencarbonate + L-glutamine + 2 ATP + H2O = carbamoyl phosphate + L-glutamate + 2 ADP + phosphate + 2 H(+) [RHEA:18633]
  hydrogencarbonate + NH4(+) + 2 ATP = carbamoyl phosphate + 2 ADP + phosphate + 2 H(+) [RHEA:18029]
Step 2 of 3: aspartate carbamoyltransferase (EC 2.1.3.2). Genes: pyrB (Mycch_2395, I4BIR2)
  carbamoyl phosphate + L-aspartate = N-carbamoyl-L-aspartate + phosphate + H(+) [RHEA:20013]
Step 3 of 3: dihydroorotase (EC 3.5.2.3). Genes: pyrC (Mycch_2396, I4BIR3)
  (S)-dihydroorotate + H2O = N-carbamoyl-L-aspartate + H(+) [RHEA:24296]

Sub-pathway: orotate from (S)-dihydroorotate (quinone route)
Step 1 of 1: dihydroorotate dehydrogenase (quinone) (EC 1.3.5.2). Genes: pyrD (Mycch_3140, I4BKT3)
  (S)-dihydroorotate + a quinone = orotate + a quinol [RHEA:30187]

Sub-pathway: UMP from orotate
Step 1 of 2: orotate phosphoribosyltransferase (EC 2.4.2.10). Genes: pyrE (Mycch_5081, I4BR60)
  orotidine 5'-phosphate + diphosphate = orotate + 5-phospho-alpha-D-ribose 1-diphosphate [RHEA:10380]
Step 2 of 2: orotidine-5'-phosphate decarboxylase (EC 4.1.1.23). Genes: pyrF (Mycch_2400, I4BIR7)
  orotidine 5'-phosphate + H(+) = UMP + CO2 [RHEA:11596]
